A KEGG organism pathway
Organism: Helicobacter bizzozeronii (Prokaryotes > Bacteria > Campylobacterota > Helicobacter)
Genes are placed on KEGG's reference pathway by orthology. The organism may not use every step.

Reaction sequence 1 (genes listed for only part of it):
(1) D-Glyceraldehyde 3-phosphate + Pyruvate <=> 1-Deoxy-D-xylulose 5-phosphate. Pyruvate + D-Glyceraldehyde 3-phosphate <=> 1-Deoxy-D-xylulose 5-phosphate + CO2 (R05636, EC 2.2.1.7). Catalysed by 1-deoxy-D-xylulose-5-phosphate synthase: HBZC1_08740.
(2) 1-Deoxy-D-xylulose 5-phosphate => 2-C-Methyl-D-erythritol 4-phosphate. 2-C-Methyl-D-erythritol 4-phosphate + NADP+ <=> 1-Deoxy-D-xylulose 5-phosphate + NADPH + H+ (R05688, EC 1.1.1.267). Catalysed by 1-deoxy-D-xylulose-5-phosphate reductoisomerase: HBZC1_04010.
(3) 2-C-Methyl-D-erythritol 4-phosphate => 4-(Cytidine 5'-diphospho)-2-C-methyl-D-erythritol. 2-C-Methyl-D-erythritol 4-phosphate + CTP <=> 4-(Cytidine 5'-diphospho)-2-C-methyl-D-erythritol + Diphosphate (R05633, EC 2.7.7.60). Catalysed by 2-C-methyl-D-erythritol 4-phosphate cytidylyltransferase / 2-C-methyl-D-erythritol 2,4-cyclodiphosphate synthase: HBZC1_03270.
(4) 4-(Cytidine 5'-diphospho)-2-C-methyl-D-erythritol => 2-Phospho-4-(cytidine 5'-diphospho)-2-C-methyl-D-erythritol. 4-(Cytidine 5'-diphospho)-2-C-methyl-D-erythritol + ATP <=> 2-Phospho-4-(cytidine 5'-diphospho)-2-C-methyl-D-erythritol + ADP (R05634, EC 2.7.1.148). Catalysed by 4-diphosphocytidyl-2-C-methyl-D-erythritol kinase: HBZC1_09080.
(5) 2-Phospho-4-(cytidine 5'-diphospho)-2-C-methyl-D-erythritol => 2-C-Methyl-D-erythritol 2,4-cyclodiphosphate. 2-Phospho-4-(cytidine 5'-diphospho)-2-C-methyl-D-erythritol <=> 2-C-Methyl-D-erythritol 2,4-cyclodiphosphate + CMP (R05637, EC 4.6.1.12). Catalysed by 2-C-methyl-D-erythritol 4-phosphate cytidylyltransferase / 2-C-methyl-D-erythritol 2,4-cyclodiphosphate synthase: HBZC1_03270.
(6) 2-C-Methyl-D-erythritol 2,4-cyclodiphosphate => 1-Hydroxy-2-methyl-2-butenyl 4-diphosphate. 2-C-Methyl-D-erythritol 2,4-cyclodiphosphate + 2 Reduced ferredoxin <=> 1-Hydroxy-2-methyl-2-butenyl 4-diphosphate + H2O + 2 Oxidized ferredoxin (R08689, EC 1.17.7.1). Catalysed by (E)-4-hydroxy-3-methylbut-2-enyl-diphosphate synthase: HBZC1_09720. Alternatively: 1-Hydroxy-2-methyl-2-butenyl 4-diphosphate + H2O + Oxidized flavodoxin <=> 2-C-Methyl-D-erythritol 2,4-cyclodiphosphate + Reduced flavodoxin (R10859, EC 1.17.7.3). Catalysed by (E)-4-hydroxy-3-methylbut-2-enyl-diphosphate synthase: HBZC1_09720.
(7) 1-Hydroxy-2-methyl-2-butenyl 4-diphosphate => Isopentenyl diphosphate. 1-Hydroxy-2-methyl-2-butenyl 4-diphosphate + 2 Reduced ferredoxin + 2 H+ <=> Isopentenyl diphosphate + 2 Oxidized ferredoxin + H2O (R05884, EC 1.17.7.4). Catalysed by 4-hydroxy-3-methylbut-2-en-1-yl diphosphate reductase: HBZC1_13010.
(8) Isopentenyl diphosphate <=> Dimethylallyl diphosphate. Reaction R01123. No gene is listed for this step.

Reaction sequence 2 (genes listed for only part of it):
(1) Dimethylallyl diphosphate + Isopentenyl diphosphate => Geranyl diphosphate. Dimethylallyl diphosphate + Isopentenyl diphosphate <=> Diphosphate + Geranyl diphosphate (R01658, EC 2.5.1.1). Catalysed by farnesyl diphosphate synthase: HBZC1_05310.
(2) Geranyl diphosphate + Isopentenyl diphosphate => trans,trans-Farnesyl diphosphate. Geranyl diphosphate + Isopentenyl diphosphate <=> Diphosphate + trans,trans-Farnesyl diphosphate (R02003, EC 2.5.1.10). Catalysed by farnesyl diphosphate synthase: HBZC1_05310.
(3) trans,trans-Farnesyl diphosphate + Isopentenyl diphosphate => Geranylgeranyl diphosphate. Reaction R02061. No gene is listed for this step.

Further reactions:
* Acetyl-CoA <=> Acetoacetyl-CoA. 2 Acetyl-CoA <=> CoA + Acetoacetyl-CoA (R00238, EC 2.3.1.9). Catalysed by acetyl-CoA C-acetyltransferase: HBZC1_00380.
* trans-Anhydromevalonate 5-phosphate => Isopentenyl phosphate. trans-Anhydromevalonate 5-phosphate <=> Isopentenyl phosphate + CO2 (R12895, EC 4.1.1.126). Catalysed by flavin prenyltransferase: HBZC1_13740.
* 1-Hydroxy-2-methyl-2-butenyl 4-diphosphate => Dimethylallyl diphosphate. Dimethylallyl diphosphate + 2 Oxidized ferredoxin + H2O <=> 1-Hydroxy-2-methyl-2-butenyl 4-diphosphate + 2 Reduced ferredoxin + 2 H+ (R08210, EC 1.17.7.4). Catalysed by 4-hydroxy-3-methylbut-2-en-1-yl diphosphate reductase: HBZC1_13010.
* trans,trans-Farnesyl diphosphate => di-trans,poly-cis-Undecaprenyl diphosphate. trans,trans-Farnesyl diphosphate + 8 Isopentenyl diphosphate <=> di-trans,poly-cis-Undecaprenyl diphosphate + 8 Diphosphate (R06447, EC 2.5.1.31). Catalysed by undecaprenyl diphosphate synthase: HBZC1_01770.
* trans,trans-Farnesyl diphosphate => all-trans-Octaprenyl diphosphate. trans,trans-Farnesyl diphosphate + 5 Isopentenyl diphosphate <=> all-trans-Octaprenyl diphosphate + 5 Diphosphate (R09248, EC 2.5.1.90). Catalysed by octaprenyl-diphosphate synthase: HBZC1_08910.

Compounds on the reference map, across all species:
Pyruvate; Acetyl-CoA; D-Glyceraldehyde 3-phosphate; Isopentenyl diphosphate; Dimethylallyl diphosphate; Acetoacetyl-CoA; Geranyl diphosphate; Geranylgeranyl diphosphate; (S)-3-Hydroxy-3-methylglutaryl-CoA; (R)-Mevalonate; trans,trans-Farnesyl diphosphate; (R)-5-Phosphomevalonate; (2E,6E)-Farnesol; (R)-5-Diphosphomevalonate; all-trans-Hexaprenyl diphosphate; cis-1,4-Polyisoprene; 2-trans,6-trans-Farnesal; all-trans-Nonaprenyl diphosphate; all-trans-Octaprenyl diphosphate; all-trans-Heptaprenyl diphosphate; Protein C-terminal S-farnesyl-L-cysteine; di-trans,poly-cis-Undecaprenyl diphosphate; Protein C-terminal S-farnesyl-L-cysteine methyl ester; Phytyl diphosphate; ditrans,polycis-Polyprenyl diphosphate; Polyprenol; 2-C-Methyl-D-erythritol 4-phosphate; 4-(Cytidine 5'-diphospho)-2-C-methyl-D-erythritol; 2-Phospho-4-(cytidine 5'-diphospho)-2-C-methyl-D-erythritol; 1-Deoxy-D-xylulose 5-phosphate; 2-C-Methyl-D-erythritol 2,4-cyclodiphosphate; 1-Hydroxy-2-methyl-2-butenyl 4-diphosphate; Isoprene; 2-cis,6-trans-Farnesyl diphosphate; all-trans-Decaprenyl diphosphate; trans,octacis-Decaprenyl diphosphate; Farnesylcysteine; 2-cis,6-cis-Farnesyl diphosphate; tritrans,heptacis-Undecaprenyl diphosphate; trans,polycis-Polyprenyl diphosphate; S-Farnesyl protein; trans,trans-Farnesyl phosphate; Isopentenyl phosphate; (R)-Mevalonate 3-phosphate; (R)-Mevalonate 3,5-bisphosphate; trans-Anhydromevalonate 5-phosphate

This pathway is Terpenoid backbone biosynthesis - Helicobacter bizzozeronii.
KEGG pathway hbi00900
Class: Metabolism > Metabolism of terpenoids and polyketides

Terpenoids, also known as isoprenoids, are a large class of natural products consisting of isoprene (C5) units. There are two biosynthetic pathways, the mevalonate pathway and the non-mevalonate pathway or the MEP/DOXP pathway, for the terpenoid building blocks: isopentenyl diphosphate (IPP) and dimethylallyl diphosphate (DMAPP). The action of prenyltransferases then generates higher-order building blocks: geranyl diphosphate (GPP), farsenyl diphosphate (FPP), and geranylgeranyl diphosphate (GGPP), which are the precursors of monoterpenoids (C10), sesquiterpenoids (C15), and diterpenoids (C20), respectively. Condensation of these building blocks gives rise to the precursors of sterols (C30) and carotenoids (C40). The MEP/DOXP pathway is absent in higher animals and fungi, but in green plants the MEP/DOXP and mevalonate pathways co-exist in separate cellular compartments. The MEP/DOXP pathway, operating in the plastids, is responsible for the formation of essential oil monoterpenes and linalyl acetate, some sesquiterpenes, diterpenes, and carotenoids and phytol. The mevalonate pathway, operating in the cytosol, gives rise to triterpenes, sterols, and most sesquiterpenes.

Related pathways:
* Glycolysis / Gluconeogenesis; Ubiquinone and other terpenoid-quinone biosynthesis; Cysteine and methionine metabolism
